One subsystem of AGORA2 Granulicatella elegans ATCC 700633, a genome-scale metabolic model of Granulicatella elegans ATCC 700633, version 2.01: 9 reactions and 5 genes.
Reactions are grouped by the subsystem they have in other AGORA2 strains.

1. pyruvatethiamin diphosphate acetaldehydetransferase, EC 2.2.1.6
   H+ + Pyruvate + Thiamine diphosphate -> CO2 + Hydroxy ethyl Thiamin diphosphate  (cytoplasm)
   Genes: g.2649.peg.361 and g.2649.peg.898
   MetaNetX MNXR73600

2. Isoleucine Transaminase, EC 2.6.1.42
   2-Oxoglutarate + L-isoleucine <-> 3-methyl-2-oxopentanoate + L-glutamate  (cytoplasm)
   Genes: 626369.3.1098_18.peg
   Rhea 24804; KEGG R02199; MetaNetX MNXR96228

3. 2-oxoisovalerate dehydrogenase (acylating; 3-methyl-2-oxopentanoate), EC 1.2.1.25
   3-methyl-2-oxopentanoate + CoA + NAD+ -> 2-methylbutanoyl-CoA(4-) + CO2 + NADH  (cytoplasm)
   MetaNetX MNXR79602

4. (S)-2-methylbutanoyl-CoA:oxygen 2,3-oxidoreductase, EC 1.3.8.1
   2 2-methylbutanoyl-CoA(4-) + O2 -> 2 2-methylcrotonoyl-CoA(4-) + 2 H2O  (cytoplasm)
   Genes: g.2649.peg.1292
   MetaNetX MNXR79601

5. Leucine Transaminase, EC 2.6.1.42, 2.6.1.6, 2.6.1.67
   2-Oxoglutarate + L-leucine <-> 4-methyl-2-oxopentanoate + L-glutamate  (cytoplasm)
   Genes: 626369.3.1098_18.peg
   Rhea 18324; KEGG R01090; MetaNetX MNXR96229

6. 2-oxoisovalerate dehydrogenase (acylating; 4-methyl-2-oxopentaoate), EC 1.2.1.25
   4-methyl-2-oxopentanoate + CoA + NAD+ <-> CO2 + Isovaleryl-CoA + NADH  (cytoplasm)
   MetaNetX MNXR3955

7. Valine Transaminase, EC 2.6.1.42, 2.6.1.6
   2-Oxoglutarate + L-valine <-> 3-methyl-2-oxobutanoate + L-glutamate  (cytoplasm)
   Genes: 626369.3.1098_18.peg
   KEGG R01214; MetaNetX MNXR96230

8. Lipoamide synthase, EC 1.2.4.1
   S-Acetyldihydrolipoamide + Thiamine diphosphate -> Hydroxy ethyl Thiamin diphosphate + lipoamide  (cytoplasm)
   Genes: g.2649.peg.361 and g.2649.peg.898
   MetaNetX MNXR79609

9. 2-Methylacetyl-CoA thiolase, EC 2.3.1.16
   2-methylacetoacetyl-CoA(4-) + CoA -> Acetyl-CoA + Propanoyl-CoA  (cytoplasm)
   Genes: g.2649.peg.871
   MetaNetX MNXR342

Subsystem: Valine, leucine, and isoleucine metabolism